RNA processing > mRNA silencing > miRNA pathway > AGO1-regulatory protein (SQN)
Asparagus officinalis, MapMan bin assignment (PLAZA 5.0)

Identifier: 16.9.2.8
Parent bin: RNA processing > mRNA silencing > miRNA pathway

Genes assigned to this bin (2):
- evm.TU.AsparagusV1_08.2331.V1.1
- evm.TU.AsparagusV1_03.389.V1.1
